Nitrotoluene degradation - Neisseria animalis
KEGG pathway naq00633
Organism: Neisseria animalis (Prokaryotes > Bacteria > Betaproteobacteria > Neisseria)
Genes are placed on KEGG's reference pathway by orthology. The organism may not use every step.
Class: Metabolism > Xenobiotics biodegradation and metabolism

## Reactions
Trinitrotoluene => 4-Hydroxylamino-2,6-dinitrotoluene. Trinitrotoluene + 2 NADPH + 2 H+ <=> 4-Hydroxylamino-2,6-dinitrotoluene + 2 NADP+ + H2O (R08014, EC 1.-.-.-). Catalysed by nitroreductase / dihydropteridine reductase: D0T90_05635.
Trinitrotoluene => 4-Hydroxylamino-2,6-dinitrotoluene. Trinitrotoluene + 2 NADH + 2 H+ <=> 4-Hydroxylamino-2,6-dinitrotoluene + 2 NAD+ + H2O (R08017, EC 1.-.-.-). Catalysed by nitroreductase / dihydropteridine reductase: D0T90_05635.
Trinitrotoluene => 2-Hydroxylamino-4,6-dinitrotoluene. Trinitrotoluene + 2 NADH + 2 H+ <=> 2-Hydroxylamino-4,6-dinitrotoluene + 2 NAD+ + H2O (R08042, EC 1.-.-.-). Catalysed by nitroreductase / dihydropteridine reductase: D0T90_05635.
